1,6-anhydro-N-acetylmuramate degradation in Meridianimarinicoccus aquatilis

Class: Amino-sugar metabolism. Proteins placed by automatic annotation (unreviewed entries).

Member: anhydro-N-acetylmuramic acid kinase (EC 2.7.1.170). Genes: anmK (E2L05_09965, A0A4R6AV07)
  1,6-anhydro-N-acetyl-beta-muramate + ATP + H2O = N-acetyl-D-muramate 6-phosphate + ADP + H(+) [RHEA:24952]
